Organism: Bradyrhizobium oligotrophicum S58. Proteins placed by automatic annotation (unreviewed entries).

Sub-pathway: GDP-L-fucose from GDP-alpha-D-mannose
Step 2 of 2: GDP-L-fucose synthase (EC 1.1.1.271). Genes: fcl (S58_08480, M4Z1L8), fcl (S58_24380, M4Z592)
  GDP-beta-L-fucose + NADP(+) = GDP-4-dehydro-alpha-D-rhamnose + NADPH + H(+) [RHEA:18885]

Pathway: GDP-L-fucose biosynthesis via de novo pathway (nucleotide-sugar biosynthesis) in Bradyrhizobium oligotrophicum S58.
